Chloroalkane and chloroalkene degradation - Pyrobaculum aerophilum
KEGG pathway pai00625
Organism: Pyrobaculum aerophilum (Prokaryotes > Archaea > Thermoproteota > Pyrobaculum)
Derived from the reference map by orthology, which does not show that the pathway is active here.
Class: Metabolism > Xenobiotics biodegradation and metabolism

Reactions
- Chloroacetaldehyde => Chloroacetic acid. Chloroacetaldehyde + NAD+ + H2O <=> Chloroacetic acid + NADH + H+ (R05286, EC 1.2.1.3). Catalysed by aldehyde dehydrogenase (NAD+): PAE2480.
- trans-3-Chloro-2-propene-1-ol => trans-3-Chloroallyl aldehyde. trans-3-Chloro-2-propene-1-ol + NAD+ <=> trans-3-Chloroallyl aldehyde + NADH + H+ (R05233, EC 1.1.1.1). Catalysed by alcohol dehydrogenase: PAE2051; alcohol dehydrogenase, propanol-preferring: PAE2051, PAE2931.
- trans-3-Chloroallyl aldehyde => trans-3-Chloroacrylic acid. trans-3-Chloroallyl aldehyde + H2O <=> trans-3-Chloroacrylic acid + 2 H+ (R05237, EC 1.2.1.3). Catalysed by aldehyde dehydrogenase (NAD+): PAE2480.
- cis-3-Chloro-2-propene-1-ol => cis-3-Chloroallyl aldehyde. cis-3-Chloro-2-propene-1-ol + NAD+ <=> cis-3-Chloroallyl aldehyde + NADH + H+ (R05234, EC 1.1.1.1). Catalysed by alcohol dehydrogenase: PAE2051; alcohol dehydrogenase, propanol-preferring: PAE2051, PAE2931.
- cis-3-Chloroallyl aldehyde => cis-3-Chloroacrylic acid. cis-3-Chloroallyl aldehyde + H2O <=> cis-3-Chloroacrylic acid + 2 H+ (R05238, EC 1.2.1.3). Catalysed by aldehyde dehydrogenase (NAD+): PAE2480.
